Pathway: Homologous recombination - Cydia strobilella (spruce-seed moth)
KEGG pathway cstb03440
Organism: Cydia strobilella (spruce-seed moth) (Eukaryotes > Animals > Insects > Lepidoptera)
The steps and any description are KEGG's general ones. This genome's genes are matched to them by orthology.
Class: Genetic Information Processing > Replication and repair

## Interactions and regulation (reference wiring, genes placed by orthology)
  tefu phosphorylates 134743514 [BRCA1].
  134743514 [BRCA1] binds 134750115 [BRIP1], 134752294 [BARD1] and 134744995 [FAM175A].
  134743514 [BRCA1] is linked to Brca2 (relation type not given).
  134750115 [BRIP1] binds mus101.
  rad50/134745919 [RAD50] binds mre11.
  rad50/134745919 [RAD50] is linked to nbs (relation type not given).
  134743482 [BABAM] binds 134743237 [BRE], 134742117 [BRCC3] and 134744995 [FAM175A].
  134744191 [SYCP3] inhibits Brca2.

## Genes
  PNPase (134748116): polyribonucleotide nucleotidyltransferase 1, mitochondrial [K00962; EC 2.7.7.8]
  Cdk1 (134749998): cyclin-dependent kinase 1 [K02087; EC 2.7.11.22, 2.7.11.23]
  Cdk2 (134755368): cyclin-dependent kinase 2-like [K02206; EC 2.7.11.22]
  Mcm5 (134748440): DNA replication licensing factor Mcm5 [K02209; EC 5.6.2.3]
  Mcm7 (134754837): DNA replication licensing factor Mcm7 [K02210; EC 5.6.2.3]
  dpa (134749777): DNA replication licensing factor MCM4 [K02212; EC 5.6.2.3]
  grp (134745447): ribosomal protein S6 kinase beta-2-like [K02216; EC 2.7.11.1]
  PolD1 (134742153): DNA polymerase delta catalytic subunit [K02327; EC 2.7.7.7]
  PolD2 (134745142): DNA polymerase delta subunit 2 [K02328]
  Mcm2 (134755714): DNA replication licensing factor Mcm2 [K02540; EC 5.6.2.3]
  Mcm3 (134749751): DNA replication licensing factor Mcm3 [K02541; EC 5.6.2.3]
  Mcm6 (134750565): DNA replication licensing factor Mcm6 [K02542; EC 5.6.2.3]
  Rad1 (134749902): cell cycle checkpoint protein RAD1 isoform X1 [K02830; EC 3.1.11.2]
  mtSSB (134741889): single-strand DNA-binding protein [K03111]
  Top3alpha (134744424): DNA topoisomerase 3-alpha [K03165; EC 5.6.2.1]
  Top3beta (134747251): DNA topoisomerase 3-beta-1 [K03165; EC 5.6.2.1]
  134750451: DNA polymerase delta subunit 3 [K03504]
  p53 (134750040): tumor protein p53 [K04451]
  spn-A (134748357): DNA repair protein RAD51 [K04482]
  tefu (134740623): serine-protein kinase ATM-like [K04728; EC 2.7.11.1]
  mei-41 (134744108): serine/threonine-protein kinase ATR [K06640; EC 2.7.11.1]
  Chk2 (134746081): ovarian-specific serine/threonine-protein kinase Lok-like [K06641; EC 2.7.11.1]
  Rad17 (134746087): cell cycle checkpoint protein [K06662]
  RpA-70 (134746018): replication factor A1 [K07466]
  Mlh1 (134750671): DNA mismatch repair protein MLH1 [K08734]
  Msh6 (134755725): DNA mismatch repair protein MSH6 [K08737]
  Brca2 (134753596): breast cancer 2 susceptibility protein [K08775]
  mus81 (134745027): crossover junction endonuclease MUS81 [K08991; EC 3.1.22.-]
  Ubc13 (134756090): ubiquitin-conjugating enzyme E2 N [K10580; EC 2.3.2.23]
  HERC2 (134753893): probable E3 ubiquitin-protein ligase HERC2 [K10595; EC 2.3.2.26]
  134743514: breast cancer type 1 susceptibility protein-like isoform X1 [K10605; EC 2.3.2.27]
  134747920: uncharacterized protein LOC134747920 [K10667; EC 2.3.2.27]
  134751983: glutamic acid-rich protein-like [K10667; EC 2.3.2.27]
  134752294: BRCA1-associated RING domain protein 1-like [K10683]
  Uev1A (134745198): ubiquitin-conjugating enzyme E2 variant [K10704]
  mus101 (134753494): topoisomerase (DNA) II binding protein 1 [K10728]
  RecQ4 (134745510): ATP-dependent DNA helicase Q4 [K10730; EC 5.6.2.4]
  RPA2 (134746056): replication factor A2 [K10739]
  Dna2 (134750260): DNA replication ATP-dependent helicase/nuclease DNA2 [K10742; EC 5.6.2.3, 3.1.-.-]
  tos (134745360): exonuclease 1 [K10746; EC 3.1.-.-]
  DNAlig1 (134750951): DNA ligase 1 [K10747; EC 6.5.1.1, 6.5.1.6, 6.5.1.7]
  mre11 (134741508): double-strand break repair protein MRE11 [K10865]
  134745919: DNA repair protein RAD50-like [K10866; EC 3.6.-.-]
  rad50 (134746028): DNA repair protein RAD50-like isoform X1 [K10866; EC 3.6.-.-]
  nbs (134744230): nibrin [K10867]
  134755925: RAD51-like protein 2 [K10870]
  Rad51D (134742567): RAD51-like protein 3 [K10871]
  134749506: DNA repair and recombination protein RAD52 [K10873]
  okr (134750180): DNA repair and recombination protein RAD54 and RAD54-like protein [K10875; EC 5.6.2.-]
  134748133: DNA-repair protein XRCC3 [K10880]
  Fancm (134743501): fanconi anemia group M protein [K10896]
  Blm (134748949): recQ-like DNA helicase Blm [K10901; EC 5.6.2.4]
  RecQ5 (134744420): ATP-dependent DNA helicase Q5-like [K10902; EC 5.6.2.4]
  Hus1-like (134754253): HUS1 checkpoint protein [K10903]
  134746752: RecQ-mediated genome instability protein 1 [K10990]
  Rad9 (134749989): cell cycle checkpoint control protein RAD9A [K10994; EC 3.1.11.2]
  Rtel1 (134742248): regulator of telomere elongation helicase 1 homolog [K11136; EC 5.6.2.3]
  134752037: histone H2A [K11251]
  134752366: histone H2A [K11251]
  134752480: histone H2A [K11251]
  134752034: late histone H1-like [K11275]
  134752043: late histone H1-like [K11275]
  134752052: late histone H1-like [K11275]
  134752083: late histone H1-like [K11275]
  134752275: late histone H1-like [K11275]
  134752344: late histone H1-like [K11275]
  134752345: late histone H1-like [K11275]
  134752347: late histone H1-like [K11275]
  134752348: late histone H1-like [K11275]
  134752349: late histone H1-like [K11275]
  134752352: late histone H1-like [K11275]
  134752476: late histone H1-like [K11275]
  134752486: late histone H1-like [K11275]
  134752531: late histone H1-like [K11275]
  134742117: BRCA1/BRCA2-containing complex subunit 3 [K11864; EC 3.4.19.-]
  134743237: BRCA1-A complex subunit BRE [K12173]
  slx1 (134749890): structure-specific endonuclease subunit SLX1 [K15078; EC 3.6.1.-]
  Pif1 (134746577): ATP-dependent DNA helicase PIF1 [K15255; EC 5.6.2.3]
  Gen (134753904): holliday junction resolvase GEN1/YEN1 [K15338; EC 3.1.-.-]
  134750115: Fanconi anemia group J protein-like isoform X1 [K15362; EC 5.6.2.3]
  134749383: RecQ-mediated genome instability protein 2 [K15365]
  134744191: uncharacterized protein LOC134744191 [K19528]
  134744995: BRCA1-A complex subunit Abraxas [K20774]
  134743482: BRISC and BRCA1-A complex member 1 [K20776]
  134754848: uncharacterized protein LOC134754848 [K20779; EC 2.3.2.31]
  134747622: mediator of DNA damage checkpoint protein 1 [K20780]
  134748764: tumor suppressor p53-binding protein 1 [K20915]
  134742846: E3 SUMO-protein ligase NSE2 [K22756; EC 2.3.2.-]
  134742230: fidgetin-like protein 1 [K22766; EC 5.6.2.-]
  SMC5 (134752141): structural maintenance of chromosomes protein 5 [K22803]
  SMC6 (134756244): structural maintenance of chromosomes protein 6 [K22804]
  Nse1 (134751850): non-structural maintenance of chromosomes element 1 homolog isoform X1 [K22817; EC 2.3.2.27]
  134746946: non-structural maintenance of chromosomes element 3 [K22823]
  Nse4 (134752317): non-structural maintenance of chromosomes element 4 [K22825]
